One subsystem of Hypericibacter-adhaerens (paromita98/RECONSTRUCTION-OF-GENOME-SCALE-METABOLIC-MODEL), a genome-scale metabolic model of Hypericibacter adhaerens: 9 reactions and 11 genes.

1. Pyridoxine:NADP+ 4-oxidoreductase, EC 1.1.1.65
   NADP + Pyridoxol <=> H+ + NADPH + Pyridoxal  (cytosol)

2. ATP:pyridoxal 5'-phosphotransferase, EC 2.7.1.35
   ATP + Pyridoxal => H+ + ADP + Pyridoxal phosphate  (cytosol)

3. pyridoxine 5'-phosphate oxidase (anaerboic, EC 1.4.3.5
   NAD + Pyridoxine phosphate <=> H+ + NADH + Pyridoxal phosphate  (cytosol)
   Genes: NZ_CP042582_1_4187375_4186758

4. Pyridoxamine:oxygen oxidoreductase (deaminating), EC 1.4.3.5
   H2O + O2 + PM => H2O2 + NH3 + Pyridoxal  (cytosol)
   Genes: NZ_CP042582_1_4187375_4186758

5. Pyridoxine:oxygen oxidoreductase (deaminating), EC 1.1.3.12
   O2 + Pyridoxol => H2O2 + Pyridoxal  (cytosol)
   Genes: NZ_CP042582_1_1413706_1412099 or NZ_CP042582_1_1814470_1816086 or NZ_CP042582_1_2959219_2960829 or NZ_CP042582_1_4187375_4186758 or NZ_CP042582_1_4292105_4290672 or NZ_CP042582_1_4611159_4609540 or NZ_CP042582_1_4783368_4784954 or NZ_CP042582_1_5119920_5121512 or NZ_CP042582_1_5752021_5750396 or NZ_CP042582_1_5757628_5759265 or NZ_CP042582_1_869688_871274

6. ATP:pyridoxine 5'-phosphotransferase, EC 2.7.1.35
   ATP + Pyridoxol => H+ + ADP + Pyridoxine phosphate  (cytosol)

7. Pyridoxine 5-phosphate:oxygen oxidoreductase (deaminating), EC 1.4.3.5
   O2 + Pyridoxine phosphate => H2O2 + Pyridoxal phosphate  (cytosol)
   Genes: NZ_CP042582_1_4187375_4186758

8. ATP:pyridoxal 5'-phosphotransferase, EC 2.7.1.35
   ATP + PM => H+ + ADP + Pyridoxamine phosphate  (cytosol)

9. Pyridoxamine-5'-phosphate:oxygen oxidoreductase (deaminating), EC 1.4.3.5
   H2O + O2 + Pyridoxamine phosphate => H2O2 + NH3 + Pyridoxal phosphate  (cytosol)
   Genes: NZ_CP042582_1_4187375_4186758

Genes: NZ_CP042582_1_4187375_4186758, NZ_CP042582_1_1413706_1412099, NZ_CP042582_1_1814470_1816086, NZ_CP042582_1_2959219_2960829, NZ_CP042582_1_4292105_4290672, NZ_CP042582_1_4611159_4609540, NZ_CP042582_1_4783368_4784954, NZ_CP042582_1_5119920_5121512, NZ_CP042582_1_5752021_5750396, NZ_CP042582_1_5757628_5759265, NZ_CP042582_1_869688_871274

Subsystem: 4-amino-2-methyl-5-diphosphomethylpyrimidine biosynthesis II